# Ribosome - Tropicibacter oceani
KEGG pathway try03010
Organism: Tropicibacter oceani (Prokaryotes > Bacteria > Alphaproteobacteria > Tropicibacter)
Projected from a reference pathway through KEGG orthologs, so not all of it need apply to this organism.
Class: Genetic Information Processing > Translation

Genes
  QF118_01025: 16S ribosomal RNA [K01977]
  QF118_13390: 16S ribosomal RNA [K01977]
  QF118_17150: 16S ribosomal RNA [K01977]
  QF118_01010: 23S ribosomal RNA [K01980]
  QF118_13375: 23S ribosomal RNA [K01980]
  QF118_17135: 23S ribosomal RNA [K01980]
  rrf (QF118_01005): 5S ribosomal RNA [K01985]
  rrf (QF118_13370): 5S ribosomal RNA [K01985]
  rrf (QF118_17130): 5S ribosomal RNA [K01985]
  rpsA (QF118_08000): 30S ribosomal protein S1 [K02945]
  rpsB (QF118_12905): 30S ribosomal protein S2 [K02967]
  rpsC (QF118_06665): 30S ribosomal protein S3 [K02982]
  rpsD (QF118_04665): 30S ribosomal protein S4 [K02986]
  rpsE (QF118_06735): 30S ribosomal protein S5 [K02988]
  rpsF (QF118_10980): 30S ribosomal protein S6 [K02990]
  rpsG (QF118_06615): 30S ribosomal protein S7 [K02992]
  rpsH (QF118_06720): 30S ribosomal protein S8 [K02994]
  rpsI (QF118_11980): 30S ribosomal protein S9 [K02996]
  rpsJ (QF118_06630): 30S ribosomal protein S10 [K02946]
  rpsK (QF118_06795): 30S ribosomal protein S11 [K02948]
  rpsL (QF118_06610): 30S ribosomal protein S12 [K02950]
  rpsM (QF118_06790): 30S ribosomal protein S13 [K02952]
  rpsN (QF118_06715): 30S ribosomal protein S14 [K02954]
  rpsO (QF118_00180): 30S ribosomal protein S15 [K02956]
  rpsP (QF118_01620): 30S ribosomal protein S16 [K02959]
  rpsQ (QF118_06695): 30S ribosomal protein S17 [K02961]
  rpsR (QF118_10975): 30S ribosomal protein S18 [K02963]
  rpsS (QF118_06655): 30S ribosomal protein S19 [K02965]
  rpsT (QF118_03775): 30S ribosomal protein S20 [K02968]
  rpsU (QF118_07315): 30S ribosomal protein S21 [K02970]
  rplA (QF118_06565): 50S ribosomal protein L1 [K02863]
  rplB (QF118_06650): 50S ribosomal protein L2 [K02886]
  rplC (QF118_06635): 50S ribosomal protein L3 [K02906]
  rplD (QF118_06640): 50S ribosomal protein L4 [K02926]
  rplE (QF118_06710): 50S ribosomal protein L5 [K02931]
  rplF (QF118_06725): 50S ribosomal protein L6 [K02933]
  rplI (QF118_10970): 50S ribosomal protein L9 [K02939]
  rplJ (QF118_06580): 50S ribosomal protein L10 [K02864]
  rplK (QF118_06560): 50S ribosomal protein L11 [K02867]
  rplL (QF118_06585): 50S ribosomal protein L7/L12 [K02935]
  rplM (QF118_11975): 50S ribosomal protein L13 [K02871]
  rplN (QF118_06700): 50S ribosomal protein L14 [K02874]
  rplO (QF118_06770): 50S ribosomal protein L15 [K02876]
  rplP (QF118_06670): 50S ribosomal protein L16 [K02878]
  rplQ (QF118_06805): 50S ribosomal protein L17 [K02879]
  rplR (QF118_06730): 50S ribosomal protein L18 [K02881]
  rplS (QF118_14345): 50S ribosomal protein L19 [K02884]
  rplT (QF118_05395): 50S ribosomal protein L20 [K02887]
  QF118_13635: 50S ribosomal protein L21 [K02888]
  rplV (QF118_06660): 50S ribosomal protein L22 [K02890]
  QF118_06645: 50S ribosomal protein L23 [K02892]
  rplX (QF118_06705): 50S ribosomal protein L24 [K02895]
  QF118_09050: 50S ribosomal protein L25/general stress protein Ctc [K02897]
  rpmA (QF118_13630): 50S ribosomal protein L27 [K02899]
  rpmB (QF118_17430): 50S ribosomal protein L28 [K02902]
  rpmC (QF118_06690): 50S ribosomal protein L29 [K02904]
  rpmD (QF118_06740): 50S ribosomal protein L30 [K02907]
  rpmE (QF118_14340): 50S ribosomal protein L31 [K02909]
  rpmF (QF118_12510): 50S ribosomal protein L32 [K02911]
  rpmG (QF118_09510): 50S ribosomal protein L33 [K02913]
  rpmH (QF118_06910): 50S ribosomal protein L34 [K02914]
  rpmI (QF118_05400): 50S ribosomal protein L35 [K02916]
  ykgO (QF118_00495): type B 50S ribosomal protein L36 [K02919]
